Prephenate biosynthesis in Thermincola carboxydiphila

Class: Metabolic intermediate biosynthesis. Proteins placed by automatic annotation (unreviewed entries).

Sub-pathway: prephenate from chorismate
Step 1 of 1: chorismate mutase (EC 5.4.99.5). Genes: Tfer_3096 (A0A0L6VYF2)
  chorismate = prephenate [RHEA:13897]
